Organism: Marchantia polymorpha
Source: MapMan bin assignment (PLAZA 5.0)

Genes assigned to this bin (1):
- Mapoly0013s0174

MapMan bin: Amino acid metabolism > degradation > branched-chain amino acid > 3-hydroxyisobutyryl-CoA hydrolase (CHY)
Identifier: 4.2.7.4
Parent bin: Amino acid metabolism > degradation > branched-chain amino acid
